EMBL GEMs Chloracidobacterium thermophilum B: Methionine Metabolism
Organism: Chloracidobacterium thermophilum B
19 reactions and 12 genes.
The model file names no subsystems; reactions are grouped by the subsystem or pathway that their identifiers have in BiGG, VMH, KEGG or MetaCyc, so a group may be only a fragment of its pathway.

1. Homoserine O trans acetylase, EC 2.3.1.31
   Acetyl-CoA + L-Homoserine ⇌ CoA + O Acetyl L homoserine  (cytosol)
   Genes: WP_014100809.1 or WP_014100810.1 or WP_014101105.1

2. O acetylhomoserine  thiol  lyase, EC 2.5.1.49
   Hydrogen sulfide + O Acetyl L homoserine → Acetate + H+ + L-Homocysteine  (cytosol)
   Genes: WP_014098949.1 or WP_014100809.1

3. Adenosylhomocysteinase, EC 3.3.1.1
   S-Adenosyl-L-homocysteine + H2O ⇌ Adenosine + L-Homocysteine  (cytosol)
   Genes: WP_014099062.1

4. Cystathionine beta synthase, EC 4.2.1.22
   L-Homocysteine + L-Serine → L-Cystathionine + H2O  (cytosol)
   Genes: WP_014099282.1

5. Cystathionine g lyase, EC 4.4.1.1
   L-Cystathionine + H2O → 2-Oxobutanoate + L-Cysteine + Ammonium  (cytosol)
   Genes: WP_014098949.1

6. Metb1, EC 2.5.1.48
   L-Cysteine + O Acetyl L homoserine → Acetate + L-Cystathionine + H+  (cytosol)
   Genes: WP_014098949.1

7. Cystathionine b-lyase, EC 4.4.1.8
   L-Cystathionine + H2O → L-Homocysteine + Ammonium + Pyruvate  (cytosol)
   Genes: WP_014098949.1

8. Methionine synthase, EC 2.1.1.13
   5-Methyltetrahydrofolate + L-Homocysteine → H+ + L-Methionine + 5,6,7,8-Tetrahydrofolate  (cytosol)
   Genes: WP_014098680.1 or WP_014100872.1

9. Methionine adenosyltransferase, EC 2.5.1.6
   ATP + H2O + L-Methionine → S-Adenosyl-L-methionine + Phosphate + Diphosphate  (cytosol)
   Genes: WP_014099061.1

10. Cytosine 5 methyltransferase, EC 2.1.1.37
   S-Adenosyl-L-methionine + Cytosine ⇌ S-Adenosyl-L-homocysteine + H+ + 5-Methylcytosine  (cytosol)

11. Methionine oxidation (spontaneous)
   Hydrogen peroxide + L-Methionine → H2O + L-Methionine Sulfoxide  (cytosol)
   Genes: none (spontaneous)

12. L-methionine-S-oxide reductase, EC 1.8.4.14
   L-Methionine Sulfoxide + Reduced thioredoxin → H2O + L-Methionine + Oxidized thioredoxin  (cytosol)
   Genes: WP_014100336.1 or (WP_014098536.1 and WP_014100336.1)

13. Methionine oxidation 2 (spontaneous)
   Hydrogen peroxide + L-Methionine → H2O + L-methionine-R-sulfoxide  (cytosol)
   Genes: none (spontaneous)

14. L-methionine-R-sulfoxide reductase, EC 1.8.4.14
   L-methionine-R-sulfoxide + Reduced thioredoxin → H2O + L-Methionine + Oxidized thioredoxin  (cytosol)
   Genes: WP_014098536.1 and WP_014101441.1

15. METS, EC 2.1.1.13
   5-Methyltetrahydrofolate + L-Homocysteine → L-Methionine + 5,6,7,8-Tetrahydrofolate  (cytosol)
   Genes: WP_014100872.1

16. O-succinylhomoserine lyase (L-cysteine), EC 2.5.1.48
   L-Cysteine + O-Succinyl-L-homoserine → L-Cystathionine + H+ + Succinate  (cytosol)
   Genes: WP_014098949.1 or WP_014100809.1

17. Homoserine O-succinyltransferase, EC 2.3.1.46
   L-Homoserine + Succinyl-CoA → CoA + O-Succinyl-L-homoserine  (cytosol)

18. O-succinylhomoserine lyase (H2S), EC 2.5.1.48
   Hydrogen sulfide + O-Succinyl-L-homoserine → H+ + L-Homocysteine + Succinate  (cytosol)
   Genes: WP_014098949.1 or WP_014100809.1

19. O succinylhomoserine lyase  elimination   reversible, EC 4.2.99.9
   H2O + O-Succinyl-L-homoserine → 2-Oxobutanoate + H+ + Ammonium + Succinate  (cytosol)
   Genes: WP_014098949.1